Coenzyme metabolism > chlorophyll metabolism > chlorophyll catabolism
Arabidopsis thaliana, MapMan bin assignment (MapMan store resource 532)

Identifier: 7.13.2
Parent bin: Coenzyme metabolism > chlorophyll metabolism
Child terms with annotated genes: Coenzyme metabolism > chlorophyll metabolism > chlorophyll catabolism > chlorophyllase (CLH) (2); Coenzyme metabolism > chlorophyll metabolism > chlorophyll catabolism > chlorophyll dephytylase (CLD) (1); Coenzyme metabolism > chlorophyll metabolism > chlorophyll catabolism > 7-hydroxymethyl chlorophyll(ide) a reductase (HCAR) (1); Coenzyme metabolism > chlorophyll metabolism > chlorophyll catabolism > chlorophyll b reductase complex (2); Coenzyme metabolism > chlorophyll metabolism > chlorophyll catabolism > PAO-phyllobilin pathway (8)

Coenzyme metabolism > chlorophyll metabolism > chlorophyll catabolism > chlorophyllase (CLH) (2):
- CLH1 (chlorophyllase 1)
- CLH2 (chlorophyllase 2)

Coenzyme metabolism > chlorophyll metabolism > chlorophyll catabolism > chlorophyll dephytylase (CLD) (1):
AT5G38520

Coenzyme metabolism > chlorophyll metabolism > chlorophyll catabolism > 7-hydroxymethyl chlorophyll(ide) a reductase (HCAR) (1):
HCAR

Coenzyme metabolism > chlorophyll metabolism > chlorophyll catabolism > chlorophyll b reductase complex (2):
NOL NYC1

Coenzyme metabolism > chlorophyll metabolism > chlorophyll catabolism > PAO-phyllobilin pathway (8):
- CYP89A9 (cytochrome P450, family 87, subfamily A, polypeptide 9)
- AT4G11910 (STAY-GREEN-like protein)
- NYE1 (non-yellowing 1)
- PPH (pheophytinase)
- AT1G44000 (STAY-GREEN-like protein)
- AT4G11911 (STAY-GREEN-like protein)
- ACD1 (Pheophorbide a oxygenase family protein with Rieske 2Fe-2S domain-containing protein)
- ACD2 (accelerated cell death 2 (ACD2))
